Pathway: Vancomycin resistance - Candidiatus Paracoxiella cheracis
KEGG pathway cchr01502
Organism: Candidiatus Paracoxiella cheracis (Prokaryotes > Bacteria > other Gammaproteobacteria > Paracoxiella)
Genes are placed on KEGG's reference pathway by orthology. The organism may not use every step.
Only part of this genome's gene assignments is listed here.
Class: Human Diseases > Drug resistance: antimicrobial

Vancomycin (VCM) is a glycopeptide antibiotic agent that inhibits the synthesis of peptidolgycan in the production of bacterial cell walls. It is active in most Gram-positive bacteria and acts by binding to the D-Ala-D-Ala C-terminus of pentapeptide, thus blocking the addition of subunits to the peptidoglycan backbone. The resistance to VCM was first described among enterococci in the late 1980s in Europe. Subsequently, vancomycin-resistant enteococci (VRE) have been observed in many countries. The genes encoding resistance are carried on plasmids that can tranfer themselves from cell to cell and on tranponsons that can jump from plamids to the chromosome. Up to now, at least six resistance operon types are characterized, namely VanA, VanB, VanC, VanD, VanE and VanG. The VanA and VanB operons are detected on plasmids or in the chromosome, whereas the rest are found in the chromosome. In addition, Streptomyces, which is non-pathogenic, non-glycopeptide-producing actinomycete, also shows high-level resistance to VCM. In Streptomyces, novel genes (vanK and vanJ) are characterized with no counterparts found in the resistance clusters of pathogenic bacteria. The expression of vancomycin resistance pathway is induced by the VanS-VanR two component system, and D-Ala-D-Lac or D-Ala-D-Ser dipsipeptides are formed in place of D-Ala-D-Ala dipeptide. Thus, VCM cannot bind to pentadepsipeptide[D-Lac] or pentadepsipeptide[D-Ser]. The D-Ala-D-Lac variation shows high levels of resistance to VCM, especially in VanA type, wheras the D-Ala-D-Ser variation shows low levels of resistance. The modified pepidoglycan can interact with cross-linking enzymes (PBPs), thus cell wall is successfully formed.

[Genes]
- mraY (ACJMKR_10780): phospho-N-acetylmuramoyl-pentapeptide-transferase [K01000; EC 2.7.8.13]
- alr (ACJMKR_04780): alanine racemase [K01775; EC 5.1.1.1]
- ACJMKR_10785: UDP-N-acetylmuramoyl-tripeptide--D-alanyl-D-alanine ligase [K01929; EC 6.3.2.10]
- murG (ACJMKR_10765): UDP-N-acetylglucosamine--N-acetylmuramyl-(pentapeptide) pyrophosphoryl-undecaprenol N-acetylglucosamine transferase [K02563; EC 2.4.1.227]
